# RNA processing > RNA chaperone activities

Organism: Digitaria exilis
Source: MapMan bin assignment (PLAZA 5.0)

RNA processing > RNA chaperone activities > RNA chaperone (CSP) (3):
Dexi1A01G0030180, Dexi1B01G0001620, Dexi7A01G0019930

RNA processing > RNA chaperone activities > RNA chaperone (RZ1) (5):
Dexi2A01G0005450, Dexi9A01G0013320, Dexi9B01G0015190, DexiUA01G0012040, DexiUA01G0020330

RNA processing > RNA chaperone activities > RNA chaperone (LA/IRP2) (4):
- Dexi1A01G0020080
- Dexi1B01G0018790
- Dexi7A01G0011300
- Dexi7B01G0012110

Identifier: 16.7
Parent bin: RNA processing
Child terms with annotated genes: RNA processing > RNA chaperone activities > RNA chaperone (CSP) (3); RNA processing > RNA chaperone activities > RNA chaperone (RZ1) (5); RNA processing > RNA chaperone activities > RNA chaperone (LA/IRP2) (4)
